IMP biosynthesis via de novo pathway in Oryzicola mucosus

Class: Purine metabolism. Proteins placed by automatic annotation (unreviewed entries).

Sub-pathway: IMP from 5-formamido-1-(5-phospho-D-ribosyl)imidazole-4-carboxamide
Step 1 of 1: IMP cyclohydrolase (EC 3.5.4.10); phosphoribosylaminoimidazolecarboxamide formyltransferase (EC 2.1.2.3). Genes: purH (ICI42_03995, A0A8J6PHW9)
  IMP + H2O = 5-formamido-1-(5-phospho-D-ribosyl)imidazole-4-carboxamide [RHEA:18445]
  (6R)-10-formyltetrahydrofolate + 5-amino-1-(5-phospho-beta-D-ribosyl)imidazole-4-carboxamide = 5-formamido-1-(5-phospho-D-ribosyl)imidazole-4-carboxamide + (6S)-5,6,7,8-tetrahydrofolate [RHEA:22192]

Sub-pathway: N(1)-(5-phospho-D-ribosyl)glycinamide from 5-phospho-alpha-D-ribose 1-diphosphate
Step 1 of 2: amidophosphoribosyltransferase (EC 2.4.2.14). Genes: purF (ICI42_14170, A0A8J6PJ00)
  5-phospho-beta-D-ribosylamine + L-glutamate + diphosphate = 5-phospho-alpha-D-ribose 1-diphosphate + L-glutamine + H2O [RHEA:14905]
Step 2 of 2: phosphoribosylamine--glycine ligase (EC 6.3.4.13). Genes: purD (ICI42_15470, A0A8J6PQC6)
  5-phospho-beta-D-ribosylamine + glycine + ATP = N(1)-(5-phospho-beta-D-ribosyl)glycinamide + ADP + phosphate + H(+) [RHEA:17453]

Sub-pathway: N(2)-formyl-N(1)-(5-phospho-D-ribosyl)glycinamide from N(1)-(5-phospho-D-ribosyl)glycinamide (10-formyl THF route)
Step 1 of 1: phosphoribosylglycinamide formyltransferase 1 (EC 2.1.2.2). Genes: purN (ICI42_13930, A0A8J6PVR1)
  N(1)-(5-phospho-beta-D-ribosyl)glycinamide + (6R)-10-formyltetrahydrofolate = N(2)-formyl-N(1)-(5-phospho-beta-D-ribosyl)glycinamide + (6S)-5,6,7,8-tetrahydrofolate + H(+) [RHEA:15053]

Sub-pathway: 5-amino-1-(5-phospho-D-ribosyl)imidazole from N(2)-formyl-N(1)-(5-phospho-D-ribosyl)glycinamide
Step 1 of 2: phosphoribosylformylglycinamidine synthase (EC 6.3.5.3). Genes: purS (ICI42_18385, A0A8J6PVD8), purL (ICI42_18415, A0A8J6Q514)
  N(2)-formyl-N(1)-(5-phospho-beta-D-ribosyl)glycinamide + L-glutamine + ATP + H2O = 2-formamido-N(1)-(5-O-phospho-beta-D-ribosyl)acetamidine + L-glutamate + ADP + phosphate + H(+) [RHEA:17129]
Step 1 of 2: phosphoribosylformylglycinamidine synthase (EC 6.3.5.3); glutaminase (EC 3.5.1.2). Genes: purQ (ICI42_18395, A0A8J6PX02)
  N(2)-formyl-N(1)-(5-phospho-beta-D-ribosyl)glycinamide + L-glutamine + ATP + H2O = 2-formamido-N(1)-(5-O-phospho-beta-D-ribosyl)acetamidine + L-glutamate + ADP + phosphate + H(+) [RHEA:17129]
  L-glutamine + H2O = L-glutamate + NH4(+) [RHEA:15889]
Step 2 of 2: phosphoribosylformylglycinamidine cyclo-ligase (EC 6.3.3.1). Genes: purM (ICI42_13925, A0A8J6PQ02)
  2-formamido-N(1)-(5-O-phospho-beta-D-ribosyl)acetamidine + ATP = 5-amino-1-(5-phospho-beta-D-ribosyl)imidazole + ADP + phosphate + H(+) [RHEA:23032]

Sub-pathway: 5-amino-1-(5-phospho-D-ribosyl)imidazole-4-carboxylate from 5-amino-1-(5-phospho-D-ribosyl)imidazole (N5-CAIR route)
Step 1 of 2: 5-(carboxyamino)imidazole ribonucleotide synthase (EC 6.3.4.18). Genes: purK (ICI42_06255, A0A8J6U1B8)
  5-amino-1-(5-phospho-beta-D-ribosyl)imidazole + hydrogencarbonate + ATP = 5-carboxyamino-1-(5-phospho-D-ribosyl)imidazole + ADP + phosphate + 2 H(+) [RHEA:19317]
Step 2 of 2: 5-(carboxyamino)imidazole ribonucleotide mutase (EC 5.4.99.18). Genes: purE (ICI42_06260, A0A8J6PSF9)
  5-carboxyamino-1-(5-phospho-D-ribosyl)imidazole + H(+) = 5-amino-1-(5-phospho-D-ribosyl)imidazole-4-carboxylate [RHEA:13193]

Sub-pathway: 5-amino-1-(5-phospho-D-ribosyl)imidazole-4-carboxamide from 5-amino-1-(5-phospho-D-ribosyl)imidazole-4-carboxylate
Step 1 of 2: phosphoribosylaminoimidazolesuccinocarboxamide synthase (EC 6.3.2.6). Genes: purC (ICI42_18380, A0A8J6U3G8)
  5-amino-1-(5-phospho-D-ribosyl)imidazole-4-carboxylate + L-aspartate + ATP = (2S)-2-[5-amino-1-(5-phospho-beta-D-ribosyl)imidazole-4-carboxamido]succinate + ADP + phosphate + 2 H(+) [RHEA:22628]
Step 2 of 2: adenylosuccinate lyase (EC 4.3.2.2). Genes: ICI42_18355 (A0A8J6TZT1)
  N(6)-(1,2-dicarboxyethyl)-AMP = fumarate + AMP [RHEA:16853]
  (2S)-2-[5-amino-1-(5-phospho-beta-D-ribosyl)imidazole-4-carboxamido]succinate = 5-amino-1-(5-phospho-beta-D-ribosyl)imidazole-4-carboxamide + fumarate [RHEA:23920]

Sub-pathway: formate from 10-formyl-5,6,7,8-tetrahydrofolate
Step 1 of 1: formyltetrahydrofolate deformylase (EC 3.5.1.10). Genes: purU (ICI42_12230, A0A8J6PWC7)
  (6R)-10-formyltetrahydrofolate + H2O = (6S)-5,6,7,8-tetrahydrofolate + formate + H(+) [RHEA:19833]
